One subsystem of AGORA2 Corynebacteriumruchotii NCTC10254, a genome-scale metabolic model of Corynebacteriumruchotii NCTC10254, version 2.01: 3 reactions and 2 genes.
Reactions are grouped by the subsystem they have in other AGORA2 strains.

1. ATP:(R)-Glycerate 3-Phosphotransferase Ec:2.7.1.31
   ATP + D-glycerate → 3-Phospho-D-glycerate + ADP + proton  (cytoplasm)
   Genes: DR045_RS05165

2. Isocitrate:NADP+ Oxidoreductase (Decarboxylating) Ec:1.1.1.42
   Isocitrate + Nicotinamide adenine dinucleotide phosphate ⇌ oxalatosuccinate(3-) + proton + Nicotinamide adenine dinucleotide phosphate - reduced  (cytoplasm)
   Genes: DR045_RS01515

3. Oxalosuccinate:NADP+ Oxidoreductase (Decarboxylating) Ec:1.1.1.42
   oxalatosuccinate(3-) + proton → 2-Oxoglutarate + Carbon dioxide  (cytoplasm)
   Genes: DR045_RS01515

Subsystem: Unassigned